Organism: Methanothermus fervidus DSM 2088. Proteins placed by automatic annotation (unreviewed entries).

Sub-pathway: L-leucine from 3-methyl-2-oxobutanoate
Step 2 of 4: 3-isopropylmalate dehydratase (EC 4.2.1.33). Genes: leuC (Mfer_0965, E3GVZ6), leuC (Mfer_0583, E3GYK0), leuD (Mfer_0584, E3GYK1)
  (2R,3S)-3-isopropylmalate = (2S)-2-isopropylmalate [RHEA:32287]
Step 4 of 4: branched-chain-amino-acid transaminase (EC 2.6.1.42). Genes: ilvE (Mfer_0635, E3GYQ2)
  L-isoleucine + 2-oxoglutarate = (S)-3-methyl-2-oxopentanoate + L-glutamate [RHEA:24801]
  L-valine + 2-oxoglutarate = 3-methyl-2-oxobutanoate + L-glutamate [RHEA:24813]
  L-leucine + 2-oxoglutarate = 4-methyl-2-oxopentanoate + L-glutamate [RHEA:18321]

Pathway: L-leucine biosynthesis (amino-acid biosynthesis) in Methanothermus fervidus DSM 2088.
